Exchange and demand reactions in Sulfurimonas denitrificans DSM 1251
Subsystem of EMBL GEMs Sulfurimonas denitrificans DSM 1251, a genome-scale metabolic model of Sulfurimonas denitrificans DSM 1251. It holds 99 reactions.

Boundary reactions, extracellular space, both ways: D-Glucose; H2O; H+; 2-Phosphoglycolate; L-Leucine; L-alanine-D-glutamate-meso-2,6-diaminoheptanedioate; 4-Hydroxybenzaldehyde; L-Alanine; Chloride; Acetaldehyde; Acetate; Phosphate; Ammonium; L-Malate; L-Asparagine; D-Alanine; L-Glutamine; Cys-Gly; N-Acetyl-D-glucosamine(anhydrous)N-Acetylmuramic acid; Fe3+; Ornithine; L-Aspartate; Arsenite; Arsenate; Potassium; L-Proline; Methanol; Butanol; Butyrate (n-C4:0); Benzaldehyde; Calcium; Citrate; Magnesium; Mn2+; Co2+; Zinc; Formate; Oxalate; CO2; Cu2+; O2; L-Glutamate; Dodecanoate (n-C12:0); Hexadecanoate (n-C16:0); Hexadecenoate (n-C16:1); Octadecenoate (n-C18:1); Tetradecanoate (n-C14:0); Ethanol; H2; Fe2+; Enterochelin; Fe-enterobactin; D-Glucose 1-phosphate; Sn-Glycero-3-phosphoethanolamine; D-Galactose; Galactitol; D-Glucuronate; Glycerol; 4-Amino-4-deoxy-L-arabinose modified core oligosaccharide lipid A (G. metallireducens, variant 1); Guanine; Hydrogen sulfide; Protoheme; L-Histidine; Hypoxanthine; KDO(2)-lipid IV(A); KDO(2)-lipid (A); L-Lactate; D-Mannose 1-phosphate; Molybdate; Undecaprenyl diphosphate; Nicotinate; Nitrite; Nitrate; Propionate (n-C3:0); Phenylpropanoate; L-Prolinylglycine; Putrescine; Pyruvate; Sulfate; L-Valine; Spermidine; Salmochelin-S4-Fe-III; Salmochelin-S4; Sulfite; Sulfur; Thymidine; Toluene; Thiosulfate; Tetradecenoate (n-C14:1); Undecaprenyl phosphate; Xanthosine; D-Xylose.
Boundary reactions, cytosol, leaves the system: 2-Octaprenyl-6-hydroxyphenol; P-Cresol; 4-Hydroxy-benzyl alcohol; 5'-deoxyribose; Bis-molybdopterin guanine dinucleotide; (2R,4S)-2-methyl-2,3,3,4-tetrahydroxytetrahydrofuran; Siroheme.